Organism: Thellungiella parvula
Source: PlantRegMap
Method: promoter motif matches that lie in conserved elements or pass the FunTFBS conservation filter

Targets with a functional binding site (FunTFBS) (23):
Tp2g01580, Tp3g29400, Tp3g18250, Tp5g25830, Tp1g24780, Tp7g30270, Tp6g32010, Tp1g15350, Tp7g27200, Tp7g11220, Tp1g16610, Tp1g09700, Tp1g15360, Tp2g28750, Tp7g36700, Tp6g40490, Tp3g00090, Tp6g40630, Tp5g26860, Tp1g38800, Tp6g19420, Tp2g16220, Tp5g29010

Targets with a motif in a conserved element (239):
Tp1g00020 Tp1g00170 Tp1g00180 Tp1g00390 Tp1g02560 Tp1g02570 Tp1g04530 Tp1g05380 Tp1g05390 Tp1g06280 Tp1g07780 Tp1g09100 Tp1g09400 Tp1g09870 Tp1g10070 Tp1g10220 Tp1g12360 Tp1g12700 Tp1g16970 Tp1g18280 Tp1g18290 Tp1g22670 Tp1g23640 Tp1g26790 Tp1g26880
Tp1g27890 Tp1g27900 Tp1g27980 Tp1g28610 Tp1g29110 Tp1g31440 Tp1g34400 Tp1g34440 Tp1g35800 Tp1g36220 Tp1g37790 Tp1g38320 Tp1g39320 Tp1g41460 Tp1g41890 Tp2g00810 Tp2g03890 Tp2g04020 Tp2g07700 Tp2g08120 Tp2g11250 Tp2g11420 Tp2g11980 Tp2g12390 Tp2g12590
Tp2g12600 Tp2g12930 Tp2g16520 Tp2g18170 Tp2g22510 Tp2g22780 Tp2g23990 Tp2g24250 Tp2g24350 Tp2g25700 Tp2g25770 Tp2g25800 Tp2g27280 Tp2g28050 Tp2g28100 Tp2g28320 Tp2g28530 Tp2g28570 Tp2g28770 Tp2g29040 Tp3g00380 Tp3g03330 Tp3g03340 Tp3g04420 Tp3g04470
Tp3g04970 Tp3g05990 Tp3g06000 Tp3g07530 Tp3g07710 Tp3g08320 Tp3g08430 Tp3g10150 Tp3g15150 Tp3g15800 Tp3g17170 Tp3g17910 Tp3g18380 Tp3g18830 Tp3g20440 Tp3g21290 Tp3g22270 Tp3g22290 Tp3g22330 Tp3g23130 Tp3g25380 Tp3g28570 Tp3g29340 Tp3g30310 Tp3g30320
Tp3g33710 Tp4g02380 Tp4g02390 Tp4g02970 Tp4g10260 Tp4g14060 Tp4g14330 Tp4g14460 Tp4g17350 Tp4g17910 Tp4g18530 Tp4g19170 Tp4g19520 Tp4g21270 Tp4g21590 Tp4g22090 Tp4g22990 Tp4g23460 Tp4g24410 Tp4g27930 Tp4g29050 Tp4g29450 Tp5g00030 Tp5g00330 Tp5g00540
Tp5g01030 Tp5g02020 Tp5g02390 Tp5g03060 Tp5g03320 Tp5g05040 Tp5g06080 Tp5g06330 Tp5g06810 Tp5g07740 Tp5g07780 Tp5g07800 Tp5g08380 Tp5g08640 Tp5g09430 Tp5g10120 Tp5g11370 Tp5g12010 Tp5g12420 Tp5g12720 Tp5g12980 Tp5g13200 Tp5g15650 Tp5g16640 Tp5g26380
Tp5g29260 Tp5g29880 Tp5g32250 Tp5g33010 Tp5g33720 Tp5g34090 Tp5g34770 Tp5g35220 Tp5g35840 Tp5g35890 Tp6g00300 Tp6g00740 Tp6g01950 Tp6g02300 Tp6g02920 Tp6g05660 Tp6g07370 Tp6g08400 Tp6g08590 Tp6g15100 Tp6g17100 Tp6g17150 Tp6g18820 Tp6g18910 Tp6g19460
Tp6g19800 Tp6g20650 Tp6g22150 Tp6g22370 Tp6g23010 Tp6g23760 Tp6g26960 Tp6g27270 Tp6g27940 Tp6g28500 Tp6g29780 Tp6g29920 Tp6g30770 Tp6g31740 Tp6g32460 Tp6g33100 Tp6g33110 Tp6g33390 Tp6g34220 Tp6g34540 Tp6g34740 Tp6g35560 Tp6g37210 Tp6g37950 Tp6g38310
Tp6g39480 Tp6g40110 Tp6g40120 Tp6g41030 Tp6g41120 Tp7g00460 Tp7g01990 Tp7g02760 Tp7g03050 Tp7g04200 Tp7g04360 Tp7g06430 Tp7g13150 Tp7g13170 Tp7g15430 Tp7g16270 Tp7g19990 Tp7g21030 Tp7g21360 Tp7g21920 Tp7g22420 Tp7g22820 Tp7g22970 Tp7g22990 Tp7g23900
Tp7g25060 Tp7g25070 Tp7g28810 Tp7g30610 Tp7g30980 Tp7g31070 Tp7g31080 Tp7g32060 Tp7g32340 Tp7g34900 Tp7g35880 Tp7g36130 Tp7g36560 Tp7g36950

Regulon: Tp4g24570 targets
